# Protein biosynthesis > organelle machinery > mitochondrial ribosome > small ribosomal subunit proteome > component mtRPS5

Organism: Zostera marina
Source: MapMan bin assignment (PLAZA 5.0)

Genes assigned to this bin (1):
- Zosma02g23480

Identifier: 17.7.1.2.4
Parent bin: Protein biosynthesis > organelle machinery > mitochondrial ribosome > small ribosomal subunit proteome
